Malonyl-CoA biosynthesis in Lentzea jiangxiensis

Class: Lipid metabolism. Proteins placed by automatic annotation (unreviewed entries).

Sub-pathway: malonyl-CoA from acetyl-CoA
Step 1 of 1: acetyl-CoA carboxytransferase (EC 2.1.3.15). Genes: SAMN05421507_103206 (A0A1H0L7C5)
  N(6)-carboxybiotinyl-L-lysyl-[protein] + acetyl-CoA = N(6)-biotinyl-L-lysyl-[protein] + malonyl-CoA [RHEA:54728]
